Cofactor and Prosthetic Group Biosynthesis in Xenorhabdus japonica DSM 16522
Subsystem of EMBL GEMs Xenorhabdus japonica DSM 16522, a genome-scale metabolic model of Xenorhabdus japonica DSM 16522. It holds 165 reactions and 158 genes.
The model file names no subsystems; reactions are grouped by the subsystem or pathway that their identifiers have in BiGG, VMH, KEGG or MetaCyc, so a group may be only a fragment of its pathway.

1. 4-amino-4-deoxychorismate synthase, EC 2.6.1.85
   Chorismate + L-Glutamine => 4-amino-4-deoxychorismate + L-Glutamate  (cytosol)
   Genes: WP_086109818.1 and WP_092517521.1

2. 4-aminobenzoate synthase, EC 4.1.3.38
   4-amino-4-deoxychorismate => 4-Aminobenzoate + H+ + Pyruvate  (cytosol)
   Genes: WP_092519640.1 or WP_092519641.1

3. Dihydropteroate synthase, EC 2.5.1.15
   4-Aminobenzoate + 6-hydroxymethyl-dihydropterin pyrophosphate => Dihydropteroate + Diphosphate  (cytosol)
   Genes: WP_092516839.1

4. Dihydrofolate synthase, EC 6.3.2.17
   ATP + Dihydropteroate + L-Glutamate => ADP + 7,8-Dihydrofolate + H+ + Phosphate  (cytosol)
   Genes: WP_092518623.1

5. Dihydrofolate reductase, EC 1.5.1.3
   7,8-Dihydrofolate + H+ + Nicotinamide adenine dinucleotide phosphate - reduced <=> Nicotinamide adenine dinucleotide phosphate + 5,6,7,8-Tetrahydrofolate  (cytosol)
   Genes: WP_092517608.1

6. 1-deoxy-D-xylulose 5-phosphate synthase, EC 2.2.1.7
   Glyceraldehyde 3-phosphate + H+ + Pyruvate => CO2 + 1-deoxy-D-xylulose 5-phosphate  (cytosol)
   Genes: WP_092520013.1

7. 1-deoxy-D-xylulose reductoisomerase, EC 1.1.1.267
   1-deoxy-D-xylulose 5-phosphate + H+ + Nicotinamide adenine dinucleotide phosphate - reduced => 2-C-methyl-D-erythritol 4-phosphate + Nicotinamide adenine dinucleotide phosphate  (cytosol)
   Genes: WP_092517725.1

8. 2-C-methyl-D-erythritol 4-phosphate cytidylyltransferase, EC 2.7.7.60
   2-C-methyl-D-erythritol 4-phosphate + CTP + H+ => 4-(cytidine 5'-diphospho)-2-C-methyl-D-erythritol + Diphosphate  (cytosol)
   Genes: WP_092518805.1

9. 4-(cytidine 5'-diphospho)-2-C-methyl-D-erythritol kinase, EC 2.7.1.148
   4-(cytidine 5'-diphospho)-2-C-methyl-D-erythritol + ATP => 2-phospho-4-(cytidine 5'-diphospho)-2-C-methyl-D-erythritol + ADP + H+  (cytosol)
   Genes: WP_092519683.1

10. 2-C-methyl-D-erythritol 2,4-cyclodiphosphate synthase, EC 4.6.1.12
   2-phospho-4-(cytidine 5'-diphospho)-2-C-methyl-D-erythritol => 2-C-methyl-D-erythritol 2,4-cyclodiphosphate + CMP  (cytosol)
   Genes: WP_092518806.1

11. 2C-methyl-D-erythritol 2,4 cyclodiphosphate dehydratase
   2-C-methyl-D-erythritol 2,4-cyclodiphosphate + Nicotinamide adenine dinucleotide - reduced => 1-hydroxy-2-methyl-2-(E)-butenyl 4-diphosphate + H2O + Nicotinamide adenine dinucleotide  (cytosol)
   Genes: WP_092519073.1

12. 1-hydroxy-2-methyl-2-(E)-butenyl 4-diphosphate reductase (dmpp), EC 1.17.1.2
   H+ + 1-hydroxy-2-methyl-2-(E)-butenyl 4-diphosphate + Nicotinamide adenine dinucleotide - reduced => Dimethylallyl diphosphate + H2O + Nicotinamide adenine dinucleotide  (cytosol)
   Genes: WP_092517195.1 or WP_092518918.1

13. Dimethylallyltranstransferase, EC 2.5.1.1
   Dimethylallyl diphosphate + Isopentenyl diphosphate => Geranyl diphosphate + Diphosphate  (cytosol)
   Genes: WP_092520017.1

14. Geranyltranstransferase, EC 2.5.1.10
   Geranyl diphosphate + Isopentenyl diphosphate => Farnesyl diphosphate + Diphosphate  (cytosol)
   Genes: WP_092520017.1

15. Heme O synthase, EC 2.5.1.-
   Farnesyl diphosphate + H2O + Protoheme => Heme O + Diphosphate  (cytosol)
   Genes: WP_092520006.1

16. Octaprenyl pyrophosphate synthase, EC 2.5.1.90
   Farnesyl diphosphate + 5 Isopentenyl diphosphate => All-trans-Octaprenyl diphosphate + 5 Diphosphate  (cytosol)
   Genes: WP_092516815.1

17. 1,4-dihydroxy-2-naphthoate octaprenyltransferase
   1,4-Dihydroxy-2-naphthoate + All-trans-Octaprenyl diphosphate => 2-Demethylmenaquinone 8 + CO2 + H+ + Diphosphate  (cytosol)
   Genes: WP_092520256.1

18. S-adenosylmethione:2-demethylmenaquinone methyltransferase
   2-Demethylmenaquinone 8 + S-Adenosyl-L-methionine => S-Adenosyl-L-homocysteine + H+ + Menaquinone 8  (cytosol)
   Genes: WP_092519884.1 or WP_092520254.1

19. 1,4-dihydroxy-2-naphthoate octaprenyltransferase, EC 2.5.1.74
   1,4-Dihydroxy-2-naphthoate + H+ + All-trans-Octaprenyl diphosphate => 2-Demethylmenaquinol 8 + CO2 + Diphosphate  (cytosol)
   Genes: WP_092520256.1

20. S-adenosylmethione:2-demthylmenaquinole methyltransferase (menaquinone 8), EC 2.1.1.163
   2-Demethylmenaquinol 8 + S-Adenosyl-L-methionine => S-Adenosyl-L-homocysteine + H+ + Menaquinol 8  (cytosol)
   Genes: WP_092519884.1

21. Hydroxybenzoate octaprenyltransferase, EC 2.5.1.39
   4-Hydroxybenzoate + All-trans-Octaprenyl diphosphate => 3-Octaprenyl-4-hydroxybenzoate + Diphosphate  (cytosol)
   Genes: WP_092521176.1

22. Octaprenyl-hydroxybenzoate decarboxylase, EC 4.1.1.98
   3-Octaprenyl-4-hydroxybenzoate + H+ => 2-Octaprenylphenol + CO2  (cytosol)
   Genes: WP_092518633.1 or WP_092519898.1 or (WP_092518633.1 and WP_092519898.1)

23. 2-Octaprenylphenol hydroxylase
   2-Octaprenylphenol + 0.5 O2 => 2-Octaprenyl-6-hydroxyphenol  (cytosol)
   Genes: WP_092519886.1

24. Undecaprenyl diphosphate synthase, EC 2.5.1, 2.5.1.31, 2.5.1.
   Farnesyl diphosphate + 8 Isopentenyl diphosphate => 8 Diphosphate + Undecaprenyl diphosphate  (cytosol)
   Genes: WP_092517727.1

25. 1-hydroxy-2-methyl-2-(E)-butenyl 4-diphosphate reductase (ipdp), EC 1.17.1.2
   H+ + 1-hydroxy-2-methyl-2-(E)-butenyl 4-diphosphate + Nicotinamide adenine dinucleotide - reduced => H2O + Isopentenyl diphosphate + Nicotinamide adenine dinucleotide  (cytosol)
   Genes: WP_092517195.1 or WP_092518918.1

26. 2C-methyl-D-erythritol 2,4 cyclodiphosphate dehydratase
   2-C-methyl-D-erythritol 2,4-cyclodiphosphate + 2 Flavodoxin reduced + H+ => 2 Flavodoxin semi oxidized + 1-hydroxy-2-methyl-2-(E)-butenyl 4-diphosphate + H2O  (cytosol)
   Genes: WP_092518077.1 and WP_092519073.1

27. Pyridoxine 5'-phosphate synthase
   1-deoxy-D-xylulose 5-phosphate + Nicotinamide adenine dinucleotide + O-Phospho-4-hydroxy-L-threonine => CO2 + H+ + 2 H2O + Nicotinamide adenine dinucleotide - reduced + Pyridoxine 5'-phosphate + Phosphate  (cytosol)
   Genes: WP_092517616.1 and WP_092519103.1

28. Pyridoxine 5'-phosphate oxidase, EC 1.4.3.5
   O2 + Pyridoxine 5'-phosphate => Hydrogen peroxide + Pyridoxal 5'-phosphate  (cytosol)
   Genes: WP_092520036.1 or WP_092520644.1

29. D-alanine transaminase
   D-Alanine + Pyridoxal 5'-phosphate => Pyridoxamine 5'-phosphate + Pyruvate  (cytosol)
   Genes: WP_092519092.1

30. Pyridoxamine 5'-phosphate oxidase, EC 1.4.3.5
   H2O + O2 + Pyridoxamine 5'-phosphate => Hydrogen peroxide + Ammonium + Pyridoxal 5'-phosphate  (cytosol)
   Genes: WP_092520036.1

31. Alanine transaminase
   L-Alanine + Pyridoxal 5'-phosphate => Pyridoxamine 5'-phosphate + Pyruvate  (cytosol)
   Genes: WP_092519092.1

32. Pyridoxal 5-phosphate phosphatase, EC 3.1.3.74
   H2O + Pyridoxal 5'-phosphate => Phosphate + Pyridoxal  (cytosol)
   Genes: WP_092516754.1 or WP_092517970.1

33. Pyridoxal kinase, EC 2.7.1.35
   ATP + Pyridoxal => ADP + H+ + Pyridoxal 5'-phosphate  (cytosol)
   Genes: WP_092520034.1

34. Pyridoxine 5-phosphate phosphatase, EC 3.1.3.74
   H2O + Pyridoxine 5'-phosphate => Phosphate + Pyridoxine  (cytosol)
   Genes: WP_092517970.1

35. Pyridoxine kinase, EC 2.7.1.35
   ATP + Pyridoxine => ADP + H+ + Pyridoxine 5'-phosphate  (cytosol)
   Genes: WP_092520034.1

36. Thiazole phosphate synthesis
   ATP + L-Cysteine + 1-deoxy-D-xylulose 5-phosphate + L-Tyrosine => 4-Methyl-5-(2-phosphoethyl)-thiazole + L-Alanine + AMP + CO2 + H+ + H2O + Diphosphate + 4-Hydroxy-benzyl alcohol  (cytosol)
   Genes: WP_092517102.1 or WP_092519980.1 or (WP_092519816.1 and WP_092519817.1 and WP_092519819.1 and WP_092520010.1 and WP_092520011.1) or (WP_092519087.1 and WP_092519816.1 and WP_092519817.1 and WP_092519818.1 and WP_092519979.1 and WP_092520011.1)

37. Thiamine-phosphate diphosphorylase, EC 2.5.1.3
   2-Methyl-4-amino-5-hydroxymethylpyrimidine diphosphate + 4-Methyl-5-(2-phosphoethyl)-thiazole + H+ => Diphosphate + Thiamin monophosphate  (cytosol)
   Genes: WP_092519829.1

38. Thiamine-phosphate kinase, EC 2.7.4.16
   ATP + Thiamin monophosphate => ADP + Thiamine diphosphate  (cytosol)
   Genes: WP_092517102.1 or WP_092520011.1

39. 2-oxoglutarate decarboxylase, EC 4.1.1.71
   2-Oxoglutarate + H+ + Thiamine diphosphate => CO2 + Succinate semialdehyde-thiamin diphosphate anion  (cytosol)
   Genes: WP_092519836.1

40. 2-succinyl-6-hydroxy-2,4-cyclohexadiene 1-carboxylate synthase
   Isochorismate + Succinate semialdehyde-thiamin diphosphate anion => 2-Succinyl-6-hydroxy-2,4-cyclohexadiene-1-carboxylate + Pyruvate + Thiamine diphosphate  (cytosol)
   Genes: WP_092519836.1

41. O-succinylbenzoate-CoA synthase, EC 4.2.1.113
   2-Succinyl-6-hydroxy-2,4-cyclohexadiene-1-carboxylate => H2O + O-Succinylbenzoate  (cytosol)
   Genes: WP_092519839.1

42. O-succinylbenzoate-CoA ligase, EC 6.2.1.26
   ATP + Coenzyme A + O-Succinylbenzoate => AMP + Diphosphate + O-Succinylbenzoyl-CoA  (cytosol)
   Genes: WP_092519840.1

43. 1,4-dihydroxy-2-napthoyl-CoA synthase
   H+ + O-Succinylbenzoyl-CoA => 1,4-dihydroxy-2-napthoyl-CoA + H2O  (cytosol)
   Genes: WP_092519838.1

44. 1,4-dihydroxy-2-napthoyl-CoA thioesterase
   1,4-dihydroxy-2-napthoyl-CoA + H2O => Coenzyme A + 1,4-Dihydroxy-2-naphthoate + H+  (cytosol)
   Genes: WP_092518003.1

45. Naphthoate synthase, EC 4.1.3.36
   O-Succinylbenzoyl-CoA => Coenzyme A + 1,4-Dihydroxy-2-naphthoate  (cytosol)
   Genes: WP_092519466.1 or WP_092519838.1

46. Thiamin pyrophosphatase, EC 3.6.1.15
   H2O + Thiamine diphosphate => H+ + Phosphate + Thiamin monophosphate  (cytosol)
   Genes: WP_092521425.1

47. Thiazole phosphate synthesis
   ATP + Dehydroglycine + 1-deoxy-D-xylulose 5-phosphate + H+ + IscS with bound sulfur + Nicotinamide adenine dinucleotide phosphate - reduced => 4-Methyl-5-(2-phosphoethyl)-thiazole + AMP + CO2 + 2 H2O + IscS sulfur acceptor protein + Nicotinamide adenine dinucleotide phosphate + Diphosphate  (cytosol)
   Genes: WP_092519087.1 and WP_092519816.1 and WP_092519818.1 and WP_092519979.1 and WP_092520011.1

48. ISC Cysteine desulfuration
   L-Cysteine + IscS sulfur acceptor protein => L-Alanine + IscS with bound sulfur  (cytosol)
   Genes: WP_092519087.1 or WP_092519728.1

49. ISC [2Fe-2S] regeneration
   [2Fe-1S] desulfurated iron-sulfur cluster + IscS with bound sulfur + IscU scaffold protein => 4 H+ + IscS sulfur acceptor protein + IscU with bound [2Fe-2S] cluster  (cytosol)
   Genes: (WP_092519086.1 and WP_092519087.1) or (WP_092519728.1 and WP_092519729.1)

50. ISC [2Fe-2S] Synthesis II
   Flavin adenine dinucleotide reduced + 2 Fe2+ + 2 IscS with bound sulfur + IscU with bound [2Fe-2S] cluster => Flavin adenine dinucleotide oxidized + 6 H+ + 2 IscS sulfur acceptor protein + IscU with two bound [2Fe-2S] clusters  (cytosol)
   Genes: (WP_092519728.1 and WP_092519729.1) or (WP_092516729.1 and WP_092519086.1 and WP_092519087.1)

51. ISC [4Fe-4S] Reduction
   Flavin adenine dinucleotide reduced + 2 H+ + IscU with two bound [2Fe-2S] clusters => Flavin adenine dinucleotide oxidized + IscU with bound [4Fe-4S] cluster  (cytosol)
   Genes: WP_092519086.1 or (WP_092519728.1 and WP_092519729.1)

52. ISC [4Fe-4S] Transfer
   4 H+ + IscU with bound [4Fe-4S] cluster => [4Fe-4S] iron-sulfur cluster + IscU scaffold protein  (cytosol)
   Genes: (WP_092519085.1 and WP_092519086.1) or (WP_092519728.1 and WP_092519729.1)

53. Lipoate synthase
   [4Fe-4S] iron-sulfur cluster + 2 S-Adenosyl-L-methionine + H+ + Nicotinamide adenine dinucleotide + Octanoate (protein bound) => [2Fe-2S] iron-sulfur cluster + 2 5'-Deoxyadenosine + 2 Fe2+ + Lipoate (protein bound) + 2 L-Methionine + Nicotinamide adenine dinucleotide - reduced  (cytosol)
   Genes: WP_092518144.1

54. Biotin synthase
   [2Fe-2S] iron-sulfur cluster + S-Adenosyl-L-methionine + Dethiobiotin => [2Fe-1S] desulfurated iron-sulfur cluster + Biotin + 5'-Deoxyadenosine + H+ + L-Methionine  (cytosol)
   Genes: WP_092520506.1

55. Biotin synthase, EC 2.8.1.6
   Dethiobiotin + 2 Sulfur <=> Biotin + Hydrogen sulfide  (cytosol)

56. 5'-deoxyadenosine nuclosidase
   5'-Deoxyadenosine + H2O => 5'-deoxyribose + Adenine  (cytosol)
   Genes: WP_092517817.1

57. Ferrochelatase, EC 4.99.1.1
   Fe2+ + Protoporphyrin => 2 H+ + Protoheme  (cytosol)
   Genes: WP_092517018.1

58. Sirohydrochlorin ferrochelatase, EC 4.99.1.4
   Fe2+ + Sirohydrochlorin => 3 H+ + Siroheme  (cytosol)
   Genes: WP_092518796.1

59. ISC [2Fe-2S] Transfer
   4 H+ + IscU with bound [2Fe-2S] cluster => [2Fe-2S] iron-sulfur cluster + IscU scaffold protein  (cytosol)
   Genes: (WP_092519085.1 and WP_092519086.1) or (WP_092519728.1 and WP_092519729.1)

60. MoaD sulfuration (nadh, assumed)
   IscS with bound sulfur + MoaD Protein with bound AMP + Nicotinamide adenine dinucleotide - reduced => AMP + IscS sulfur acceptor protein + MoaD Protein with thiocarboxylate + Nicotinamide adenine dinucleotide  (cytosol)
   Genes: WP_092519087.1 and WP_092520486.1

61. Molybdopterin synthase
   Cyclic pyranopterin monophosphate + Cu2+ + 2 MoaD Protein with thiocarboxylate => 5 H+ + 2 MoaD Protein with carboxylate + Molybdopterin  (cytosol)
   Genes: WP_092520485.1 and WP_092520486.1

62. Molybdopterin synthase sulfurylase
   ATP + H+ + MoaD Protein with carboxylate => MoaD Protein with bound AMP + Diphosphate  (cytosol)
   Genes: WP_092520168.1

63. Molybdopterin adenylyltransferase, EC 2.7.7.75
   ATP + H+ + Molybdopterin => Adenylated molybdopterin + Diphosphate  (cytosol)
   Genes: WP_092517175.1

64. Bis-molybdenum cofactor synthase
   Molybdenum cofactor + Adenylated molybdopterin => AMP + Bis-molybdenum cofactor + Cu2+  (cytosol)
   Genes: WP_092520166.1

65. Bis-molybdopterin guanine dinucleotide synthase (single GDP)
   Bis-molybdenum cofactor + GTP + H+ => Bis-molybdopterin mono-guanine dinucleotide + Diphosphate  (cytosol)
   Genes: WP_092519476.1 or (WP_092519475.1 and WP_092519476.1)

66. Bis-molybdopterin guanine dinucleotide synthase
   Bis-molybdopterin mono-guanine dinucleotide + GTP + H+ => Bis-molybdopterin guanine dinucleotide + Diphosphate  (cytosol)
   Genes: WP_092519476.1 or (WP_092519475.1 and WP_092519476.1)

67. Molybdenum cofactor synthase
   2 H+ + Molybdate + Adenylated molybdopterin => AMP + Cu2+ + H2O + Molybdenum cofactor  (cytosol)
   Genes: WP_092520166.1

68. Gamma-glutamylcysteine synthetase, EC 6.3.2.2
   ATP + L-Cysteine + L-Glutamate => ADP + Gamma-L-Glutamyl-L-cysteine + H+ + Phosphate  (cytosol)
   Genes: WP_092518716.1

69. Glutathione synthetase, EC 6.3.2.3
   ATP + Gamma-L-Glutamyl-L-cysteine + Glycine => ADP + Reduced glutathione + H+ + Phosphate  (cytosol)
   Genes: WP_092517080.1

70. Formaldehyde glutathione ligase (spontaneous), EC 4.4.1.22
   Formaldehyde + Reduced glutathione <=> Hydroxymethylglutathione  (cytosol)
   Genes: none (spontaneous)

71. Formaldehyde dehydrogenase, EC 1.1.1, 1.1.1.284
   Hydroxymethylglutathione + Nicotinamide adenine dinucleotide <=> S-Formylglutathione + H+ + Nicotinamide adenine dinucleotide - reduced  (cytosol)
   Genes: WP_092519306.1

72. S-Formylglutathione hydralase, EC 3.1.2.12
   S-Formylglutathione + H2O => Formate + Reduced glutathione + H+  (cytosol)
   Genes: WP_092519305.1

73. Glutathione oxidoreductase, EC 1.8.1.7
   Oxidized glutathione + H+ + Nicotinamide adenine dinucleotide phosphate - reduced <=> 2 Reduced glutathione + Nicotinamide adenine dinucleotide phosphate  (cytosol)
   Genes: WP_092519463.1

74. Glutamyl-tRNA synthetase, EC 6.1.1.24
   ATP + L-Glutamate + TRNA (Glu) => AMP + L-Glutamyl-tRNA(Glu) + Diphosphate  (cytosol)
   Genes: WP_092519049.1

75. Glutamyl-tRNA reductase, EC 1.2.1.70
   L-Glutamyl-tRNA(Glu) + H+ + Nicotinamide adenine dinucleotide phosphate - reduced => L-Glutamate 1-semialdehyde + Nicotinamide adenine dinucleotide phosphate + TRNA (Glu)  (cytosol)
   Genes: WP_092519685.1

76. Glutamate-1-semialdehyde aminotransferase, EC 5.4.3.8
   L-Glutamate 1-semialdehyde <=> 5-Amino-4-oxopentanoate  (cytosol)
   Genes: WP_092517827.1

77. Porphobilinogen synthase, EC 4.2.1.24
   2 5-Amino-4-oxopentanoate => H+ + 2 H2O + Porphobilinogen  (cytosol)
   Genes: WP_092519890.1

78. Hydroxymethylbilane synthase, EC 4.3.1.8
   H2O + 4 Porphobilinogen => Hydroxymethylbilane + 4 Ammonium  (cytosol)
   Genes: WP_092516725.1

79. Uroporphyrinogen-III synthase, EC 4.2.1.75
   Hydroxymethylbilane => H2O + Uroporphyrinogen III  (cytosol)
   Genes: WP_092516723.1 or WP_092519130.1

80. Uroporphyrinogen methyltransferase, EC 2.1.1.107
   2 S-Adenosyl-L-methionine + Uroporphyrinogen III => 2 S-Adenosyl-L-homocysteine + Dihydrosirohydrochlorin + H+  (cytosol)
   Genes: WP_092516721.1 or WP_092518796.1 or WP_092519130.1

81. Sirohydrochlorin dehydrogenase (NAD), EC 1.3.1.76
   Dihydrosirohydrochlorin + Nicotinamide adenine dinucleotide => H+ + Nicotinamide adenine dinucleotide - reduced + Sirohydrochlorin  (cytosol)
   Genes: WP_092518796.1

82. Uroporphyrinogen decarboxylase (uroporphyrinogen III), EC 4.1.1.37
   4 H+ + Uroporphyrinogen III => 4 CO2 + Coproporphyrinogen III  (cytosol)
   Genes: WP_092519823.1

83. Coproporphyrinogen oxidase (O2 required), EC 1.3.3.3
   Coproporphyrinogen III + 2 H+ + O2 => 2 CO2 + 2 H2O + Protoporphyrinogen IX  (cytosol)
   Genes: WP_092519118.1

84. Protoporphyrinogen oxidase (aerobic), EC 1.3.3.4
   1.5 O2 + Protoporphyrinogen IX => 3 H2O + Protoporphyrin  (cytosol)
   Genes: WP_092519687.1 or WP_092519897.1

85. Protoporphyrinogen oxidase (anaerobic), EC 1.3.3.4
   3 Fumarate + Protoporphyrinogen IX => Protoporphyrin + 3 Succinate  (cytosol)
   Genes: WP_092519897.1

86. Oxygen Independent coproporphyrinogen-III oxidase, EC 1.3.99.22
   2 S-Adenosyl-L-methionine + Coproporphyrinogen III => 2 CO2 + 2 5'-Deoxyadenosine + 2 L-Methionine + Protoporphyrinogen IX  (cytosol)
   Genes: WP_092519940.1 or WP_092520322.1

87. O-Phospho-4-hydroxy-L-threonine:2-oxoglutarate aminotransferase, EC 2.6.1.52
   L-Glutamate + 2-Oxo-3-hydroxy-4-phosphobutanoate <=> 2-Oxoglutarate + O-Phospho-4-hydroxy-L-threonine  (cytosol)
   Genes: WP_092518912.1

88. 2-succinyl-5-enolpyruvyl-6-hydroxy-3-cyclohexene-1-carboxylate synthase, EC 2.2.1.9
   2-Oxoglutarate + H+ + Isochorismate => 2-succinyl-5-enolpyruvyl-6-hydroxy-3-cyclohexene-1-carboxylate + CO2  (cytosol)
   Genes: WP_092519836.1

89. 2-succinyl-6-hydroxy-2,4-cyclohexadiene 1-carboxylate synthase, EC 4.2.99.20
   2-succinyl-5-enolpyruvyl-6-hydroxy-3-cyclohexene-1-carboxylate => 2-Succinyl-6-hydroxy-2,4-cyclohexadiene-1-carboxylate + Pyruvate  (cytosol)
   Genes: WP_092519837.1

90. 4-Hydroxy-L-threonine synthase, EC 4.2.3.1
   H2O + O-Phospho-4-hydroxy-L-threonine => 4-Hydroxy-L-threonine + Phosphate  (cytosol)
   Genes: WP_092517169.1

91. 4-Hydroxy-L-threonine kinase, EC 2.7.1
   4-Hydroxy-L-threonine + ATP => ADP + H+ + O-Phospho-4-hydroxy-L-threonine  (cytosol)
   Genes: WP_092517167.1

92. 4-amino-2-methyl-5-phosphomethylpyrimidine synthetase
   5-amino-1-(5-phospho-D-ribosyl)imidazole + H2O => 4-Amino-2-methyl-5-phosphomethylpyrimidine + 2 Formate + 4 H+  (cytosol)
   Genes: WP_092519820.1

93. Phosphomethylpyrimidine kinase, EC 2.7.4.7
   4-Amino-2-methyl-5-phosphomethylpyrimidine + ATP => 2-Methyl-4-amino-5-hydroxymethylpyrimidine diphosphate + ADP  (cytosol)
   Genes: WP_092517318.1

94. 2-Methyl-4-amino-5-hydroxymethylpyrimidine diphosphatase
   2-Methyl-4-amino-5-hydroxymethylpyrimidine diphosphate + H2O => 4-Amino-2-methyl-5-phosphomethylpyrimidine + H+ + Phosphate  (cytosol)
   Genes: WP_092521425.1

95. 4-amino-2-methyl-5-phosphomethylpyrimidine synthetase
   5-amino-1-(5-phospho-D-ribosyl)imidazole + H2O + Nicotinamide adenine dinucleotide => 4-Amino-2-methyl-5-phosphomethylpyrimidine + 2 Formate + 3 H+ + Nicotinamide adenine dinucleotide - reduced  (cytosol)
   Genes: WP_092519820.1

96. Aspartate 1-decarboxylase, EC 4.1.1.15
   L-Aspartate + H+ => Beta-Alanine + CO2  (cytosol)
   Genes: WP_092519322.1

97. Pantothenate synthase, EC 6.3.2.1
   Beta-Alanine + ATP + (R)-Pantoate => AMP + H+ + (R)-Pantothenate + Diphosphate  (cytosol)
   Genes: WP_092517837.1

98. Pantothenate kinase, EC 2.7.1.33
   ATP + (R)-Pantothenate => D-4'-Phosphopantothenate + ADP + H+  (cytosol)
   Genes: WP_092520287.1

99. Phosphopantothenate-cysteine ligase, EC 6.3.2.5
   D-4'-Phosphopantothenate + CTP + L-Cysteine => N-((R)-4-Phosphopantothenoyl)-L-cysteine + CMP + H+ + Diphosphate  (cytosol)
   Genes: WP_092521053.1

100. Phosphopantothenoylcysteine decarboxylase, EC 4.1.1.36
   N-((R)-4-Phosphopantothenoyl)-L-cysteine + H+ => CO2 + Pantetheine 4'-phosphate  (cytosol)
   Genes: WP_092521053.1

101. Pantetheine-phosphate adenylyltransferase, EC 2.7.7.3
   ATP + H+ + Pantetheine 4'-phosphate => Dephospho-CoA + Diphosphate  (cytosol)
   Genes: WP_092521041.1

102. Dephospho-CoA kinase, EC 2.7.1.24
   ATP + Dephospho-CoA => ADP + Coenzyme A + H+  (cytosol)
   Genes: WP_092518937.1 or WP_092519556.1

103. Biotin synthase (ala-L producing)
   L-Cysteine + Dethiobiotin => L-Alanine + Biotin + 2 H+  (cytosol)
   Genes: WP_092520506.1

104. Biotin synthase, EC 2.8.1.6
   S-Adenosyl-L-methionine + Dethiobiotin + Sulfur => Biotin + 5'-Deoxyadenosine + H+ + L-Methionine  (cytosol)
   Genes: WP_092520506.1

105. Cobinamide adenyltransferase, EC 2.5.1.17
   ATP + Cobinamide + H+ <=> Adenosyl cobinamide + Inorganic triphosphate  (cytosol)
   Genes: WP_092518515.1

106. Cob(I)alamin adenosyltransferase, EC 2.5.1.17
   ATP + Cob(I)alamin + H+ <=> Adenosylcobalamin + Inorganic triphosphate  (cytosol)
   Genes: WP_092518515.1

107. Cobinamide adenyltransferase
   ATP + Cobinamide + H2O => Adenosyl cobinamide + Phosphate + Diphosphate  (cytosol)
   Genes: WP_092518515.1

108. Cob(I)alamin adenosyltransferase, EC 2.5.1.17
   ATP + Cob(I)alamin + H2O => Adenosylcobalamin + Phosphate + Diphosphate  (cytosol)
   Genes: WP_092518515.1

109. Chorismate pyruvate lyase, EC 4.1.3.40
   Chorismate => 4-Hydroxybenzoate + Pyruvate  (cytosol)
   Genes: WP_092521185.1

110. Cyclic pyranopterin monophosphate synthase, EC 4.1.99.18
   GTP + H2O => Cyclic pyranopterin monophosphate + Diphosphate  (cytosol)
   Genes: WP_092520488.1 and WP_092520490.1

111. 3,4-Dihydroxy-2-butanone-4-phosphate synthase, EC 4.1.99.12
   D-Ribulose 5-phosphate => 3,4-dihydroxy-2-butanone 4-phosphate + Formate + H+  (cytosol)
   Genes: WP_092517583.1

112. Riboflavin synthase, EC 2.5.1.78
   4-(1-D-Ribitylamino)-5-aminouracil + 3,4-dihydroxy-2-butanone 4-phosphate => 6,7-Dimethyl-8-(1-D-ribityl)lumazine + 2 H2O + Phosphate  (cytosol)
   Genes: WP_092520049.1

113. Riboflavin synthase, EC 2.5.1.9
   2 6,7-Dimethyl-8-(1-D-ribityl)lumazine => 4-(1-D-Ribitylamino)-5-aminouracil + Riboflavin  (cytosol)
   Genes: WP_092517106.1

114. Flavin reductase, EC 1.5.1.41
   H+ + Nicotinamide adenine dinucleotide phosphate - reduced + Riboflavin => Nicotinamide adenine dinucleotide phosphate + Reduced riboflavin  (cytosol)
   Genes: WP_092519892.1 or (WP_092518837.1 and WP_092518838.1)

115. Flavin reductase (NAD), EC 1.5.1.41
   H+ + Nicotinamide adenine dinucleotide - reduced + Riboflavin => Nicotinamide adenine dinucleotide + Reduced riboflavin  (cytosol)
   Genes: WP_092519892.1

116. Riboflavin kinase, EC 2.7.1.26
   ATP + Riboflavin => ADP + FMN + H+  (cytosol)
   Genes: WP_092517187.1

117. FMN adenylyltransferase, EC 2.7.7.2
   ATP + FMN + H+ => Flavin adenine dinucleotide oxidized + Diphosphate  (cytosol)
   Genes: WP_092517187.1

118. FMN reductase, EC 1.5.1.42
   FMN + H+ + Nicotinamide adenine dinucleotide - reduced => Reduced FMN + Nicotinamide adenine dinucleotide  (cytosol)
   Genes: WP_092518207.1 or WP_092519892.1

119. FMN reductase, EC 1.5.1.39
   FMN + H+ + Nicotinamide adenine dinucleotide phosphate - reduced => Reduced FMN + Nicotinamide adenine dinucleotide phosphate  (cytosol)
   Genes: WP_092519892.1 or (WP_092518837.1 and WP_092518838.1)

120. Erythrose 4-phosphate dehydrogenase, EC 1.2.1.72
   D-Erythrose 4-phosphate + H2O + Nicotinamide adenine dinucleotide <=> 4-Phospho-D-erythronate + 2 H+ + Nicotinamide adenine dinucleotide - reduced  (cytosol)
   Genes: WP_092519381.1 or WP_092521221.1

121. Erythronate 4-phosphate (4per) dehydrogenase, EC 1.1.1.290
   4-Phospho-D-erythronate + Nicotinamide adenine dinucleotide <=> H+ + Nicotinamide adenine dinucleotide - reduced + 2-Oxo-3-hydroxy-4-phosphobutanoate  (cytosol)
   Genes: WP_092518618.1

122. FAD reductase, EC 1.5.1.45
   Flavin adenine dinucleotide oxidized + H+ + Nicotinamide adenine dinucleotide - reduced => Flavin adenine dinucleotide reduced + Nicotinamide adenine dinucleotide  (cytosol)
   Genes: WP_092517940.1 or WP_092519892.1

123. FAD reductase, EC 1.5.1.45
   Flavin adenine dinucleotide oxidized + H+ + Nicotinamide adenine dinucleotide phosphate - reduced => Flavin adenine dinucleotide reduced + Nicotinamide adenine dinucleotide phosphate  (cytosol)
   Genes: WP_092518837.1 and WP_092518838.1

124. Fe(III) reduction
   Flavin adenine dinucleotide reduced + 2 Fe3+ => Flavin adenine dinucleotide oxidized + 2 Fe2+ + 2 H+  (cytosol)
   Genes: WP_092519892.1

125. GDP diphosphokinase, EC 2.7.6.5
   ATP + GDP => AMP + H+ + Guanosine 3',5'-bis(diphosphate)  (cytosol)
   Genes: WP_092517811.1 or WP_092520228.1

126. Guanosine-3',5'-bis(diphosphate) 3'-diphosphatase, EC 3.1.7.2
   H2O + Guanosine 3',5'-bis(diphosphate) => GDP + Diphosphate  (cytosol)
   Genes: WP_092520228.1

127. Glutathione hydralase (periplasmic), EC 3.4.19, 3.4.19.13
   Reduced glutathione + H2O => Cys-Gly + L-Glutamate  (periplasm)
   Genes: WP_092517122.1

128. GTP cyclohydrolase I, EC 3.5.4.16
   GTP + H2O => 2-Amino-4-hydroxy-6-(erythro-1,2,3-trihydroxypropyl)dihydropteridine triphosphate + Formate + H+  (cytosol)
   Genes: WP_092520162.1

129. Dihydroneopterin triphosphate pyrophosphatase, EC 3.6.1.67
   2-Amino-4-hydroxy-6-(erythro-1,2,3-trihydroxypropyl)dihydropteridine triphosphate + H2O => Dihydroneopterin monophosphate + H+ + Diphosphate  (cytosol)
   Genes: WP_092516751.1 or WP_092517631.1 or WP_092519366.1 or WP_092519553.1

130. Dihydroneopterin monophosphate dephosphorylase, EC 3.6.1.-
   Dihydroneopterin monophosphate + H2O => Dihydroneopterin + Phosphate  (cytosol)
   Genes: WP_092516751.1 or WP_092517217.1 or WP_092517631.1

131. Dihydroneopterin aldolase reversible, EC 4.1.2.25
   Dihydroneopterin <=> 6-hydroxymethyl dihydropterin + Glycolaldehyde  (cytosol)
   Genes: WP_092517765.1

132. 6-hydroxymethyl-dihydropterin pyrophosphokinase, EC 2.7.6.3
   6-hydroxymethyl dihydropterin + ATP => 6-hydroxymethyl-dihydropterin pyrophosphate + AMP + H+  (cytosol)
   Genes: WP_092517835.1

133. GTP cyclohydrolase II (25drapp), EC 3.5.4.25
   GTP + 3 H2O => 2,5-Diamino-6-(ribosylamino)-4-(3H)-pyrimidinone 5'-phosphate + Formate + 2 H+ + Diphosphate  (cytosol)
   Genes: WP_092518531.1

134. Diaminohydroxyphosphoribosylaminopryrimidine deaminase (25drapp), EC 3.5.4.26
   2,5-Diamino-6-(ribosylamino)-4-(3H)-pyrimidinone 5'-phosphate + H+ + H2O => 5-Amino-6-(5'-phosphoribosylamino)uracil + Ammonium  (cytosol)
   Genes: WP_092517108.1

135. 5-amino-6-(5-phosphoribosylamino)uracil reductase, EC 1.1.1.193
   5-Amino-6-(5'-phosphoribosylamino)uracil + H+ + Nicotinamide adenine dinucleotide phosphate - reduced => 5-Amino-6-(5'-phosphoribitylamino)uracil + Nicotinamide adenine dinucleotide phosphate  (cytosol)
   Genes: WP_092517108.1

136. Pyrimidine phosphatase, EC 3.1.3.-
   5-Amino-6-(5'-phosphoribitylamino)uracil + H2O => 4-(1-D-Ribitylamino)-5-aminouracil + Phosphate  (cytosol)
   Genes: WP_092521190.1

137. GTP diphosphokinase, EC 2.7.6.5
   ATP + GTP => AMP + Guanosine 3'-diphosphate 5'-triphosphate + H+  (cytosol)
   Genes: WP_092517811.1

138. Guanosine 3'-diphosphate 5'-triphosphate 3'-diphosphatase, EC 3.1.7.2
   Guanosine 3'-diphosphate 5'-triphosphate + H2O => GTP + Diphosphate  (cytosol)
   Genes: WP_092520228.1

139. Guanosine-5'-triphosphate,3'-diphosphate diphosphatase, EC 3.6.1.40
   Guanosine 3'-diphosphate 5'-triphosphate + H2O => H+ + Phosphate + Guanosine 3',5'-bis(diphosphate)  (cytosol)
   Genes: WP_092516688.1 or WP_092517333.1

140. Hydroxymethylpyrimidine kinase (ATP), EC 2.7.1.49
   4-Amino-5-hydroxymethyl-2-methylpyrimidine + ATP => 4-Amino-2-methyl-5-phosphomethylpyrimidine + ADP + H+  (cytosol)
   Genes: WP_092517318.1 or WP_092519054.1 or WP_092520034.1

141. Isochorismate synthase, EC 5.4.4.2
   Chorismate <=> Isochorismate  (cytosol)
   Genes: WP_092517078.1

142. Isochorismatase, EC 3.3.2.1
   H2O + Isochorismate => 2,3-Dihydro-2,3-dihydroxybenzoate + Pyruvate  (cytosol)
   Genes: WP_092520635.1

143. 2,3-dihydro-2,3-dihydroxybenzoate dehydrogenase, EC 1.3.1.28
   2,3-Dihydro-2,3-dihydroxybenzoate + Nicotinamide adenine dinucleotide <=> 2,3-Dihydroxybenzoate + H+ + Nicotinamide adenine dinucleotide - reduced  (cytosol)
   Genes: WP_092519485.1

144. 2,3-dihydroxybenzoate adenylate synthase, EC 2.7.7.58
   2,3-Dihydroxybenzoate + ATP + H+ => (2,3-Dihydroxybenzoyl)adenylate + Diphosphate  (cytosol)
   Genes: WP_092519396.1

145. Enterochelin synthase
   3 (2,3-Dihydroxybenzoyl)adenylate + 3 L-seryl-AMP => 6 AMP + Enterochelin + 9 H+  (cytosol)
   Genes: WP_092519566.1

146. Enterochelin synthase
   3 (2,3-Dihydroxybenzoyl)adenylate + 3 L-seryl-AMP => 6 AMP + Enterochelin + 6 H+  (cytosol)
   Genes: WP_092519566.1

147. Lipoate-ATP adenylate transferase, EC 2.7.7.63
   ATP + Lipoate => Lipoyl-AMP + Diphosphate  (cytosol)
   Genes: WP_092517465.1

148. Lipoyl-adenylate protein ligase
   Lipoyl-AMP => AMP + Lipoate (protein bound)  (cytosol)
   Genes: WP_092517465.1

149. Lipoyl(octanoyl) transferase
   H+ + Octanoyl-ACP (n-C8:0ACP) => Acyl carrier protein + Octanoate (protein bound)  (cytosol)
   Genes: WP_092518188.1

150. 3-methyl-2-oxobutanoate hydroxymethyltransferase, EC 2.1.2.11
   3-Methyl-2-oxobutanoate + H2O + 5,10-Methylenetetrahydrofolate => 2-Dehydropantoate + 5,6,7,8-Tetrahydrofolate  (cytosol)
   Genes: WP_092517836.1

151. 2-dehydropantoate 2-reductase, EC 1.1.1.169
   2-Dehydropantoate + H+ + Nicotinamide adenine dinucleotide phosphate - reduced => Nicotinamide adenine dinucleotide phosphate + (R)-Pantoate  (cytosol)
   Genes: WP_092516684.1 or WP_092520009.1

152. NAD diphosphatase, EC 3.6.1.9
   H2O + Nicotinamide adenine dinucleotide => AMP + 2 H+ + NMN  (cytosol)
   Genes: WP_092519053.1 or WP_092519830.1

153. Nicotinamide-nucleotide adenylyltransferase, EC 2.7.7.18
   ATP + H+ + NMN => Nicotinamide adenine dinucleotide + Diphosphate  (cytosol)
   Genes: WP_092517145.1 or WP_092518138.1 or WP_092519978.1

154. NAD kinase, EC 2.7.1.23
   ATP + Nicotinamide adenine dinucleotide => ADP + H+ + Nicotinamide adenine dinucleotide phosphate  (cytosol)
   Genes: WP_092519194.1

155. NAD nucleosidase, EC 3.5.1.-
   H2O + Nicotinamide adenine dinucleotide => ADPribose + H+ + Nicotinamide  (cytosol)

156. Nicotinamidase, EC 3.5.1.19
   H2O + Nicotinamide => Nicotinate + Ammonium  (cytosol)
   Genes: WP_092518594.1

157. Nicotinic acid mononucleotide pyrophosphorylase, EC 6.3.4.21
   ATP + H2O + Nicotinate + 5-Phospho-alpha-D-ribose 1-diphosphate => ADP + Nicotinate D-ribonucleotide + Phosphate + Diphosphate  (cytosol)
   Genes: WP_092518953.1

158. NAD synthase (nh3), EC 6.3.1.5
   ATP + Deamino-NAD+ + Ammonium => AMP + H+ + Nicotinamide adenine dinucleotide + Diphosphate  (cytosol)
   Genes: WP_092519094.1

159. Nmn hydrolysis, EC 3.1.3.5
   H2O + NMN => Phosphate + N Ribosylnicotinamide C11H15N2O5  (extracellular space)
   Genes: WP_092518792.1 or WP_092518838.1

160. Octanoate non-lipoylated apo domain ligase
   ATP + H+ + Octanoate (n-C8:0) => AMP + Octanoate (protein bound) + Diphosphate  (cytosol)
   Genes: WP_092517465.1

161. Pyridoxamine kinase, EC 2.7.1.35
   ATP + Pyridoxamine => ADP + H+ + Pyridoxamine 5'-phosphate  (cytosol)
   Genes: WP_092520034.1

162. Ribosylnicotinamide kinase, EC 2.7.1.22
   ATP + N Ribosylnicotinamide C11H15N2O5 => ADP + H+ + NMN  (cytosol)
   Genes: WP_092517145.1

163. (L-seryl)adenylate synthase
   ATP + H+ + L-Serine <=> Diphosphate + L-seryl-AMP  (cytosol)
   Genes: WP_092518655.1 or WP_092519303.1

164. Thiamine kinase, EC 2.7.1.89
   ATP + Thiamin => ADP + H+ + Thiamin monophosphate  (cytosol)
   Genes: WP_092519634.1

165. Tyrosine lyase, EC 4.1.99.19
   S-Adenosyl-L-methionine + Nicotinamide adenine dinucleotide phosphate - reduced + L-Tyrosine => P-Cresol + 5'-Deoxyadenosine + Dehydroglycine + H+ + L-Methionine + Nicotinamide adenine dinucleotide phosphate  (cytosol)
   Genes: WP_092519817.1 or WP_092519980.1